MapMan bin: Coenzyme metabolism > iron-sulfur cluster assembly machinery > mitochondrial ISC system > transfer phase > chaperone (HSCA)
Species: Saccharum spontaneum
Database: MapMan bin assignment (PLAZA 5.0)
Identifier: 7.11.2.2.5
Parent bin: Coenzyme metabolism > iron-sulfur cluster assembly machinery > mitochondrial ISC system > transfer phase

Genes assigned to this bin (8):
Sspon.01G0021320-3C, Sspon.01G0021730-2B, Sspon.02G0011520-1A, Sspon.02G0011520-2B, Sspon.02G0011520-3D, Sspon.02G0013930-1A, Sspon.02G0013930-2B, Sspon.02G0037590-1B
